AGORA2 Peptoniphilus lacrimalis 315 B: Pyruvate metabolism
Organism: Peptoniphilus lacrimalis 315 B
14 reactions and 22 genes.
Reactions are grouped by the subsystem they have in other AGORA2 strains.

1. Acetyl-CoA:carbon-dioxide ligase (ADP-forming), EC 6.4.1.2
   Acetyl-CoA + Carboxybiotin-carboxyl-carrier protein → Holocarboxylase (biotin covalent bound to Lys residue of apoC) + Malonyl-CoA  (cytoplasm)
   Genes: (HMPREF0628_RS06740 or HMPREF0628_RS06920) and HMPREF0628_RS06740

2. acetate kinase, EC 2.7.2.1
   Acetate + ATP ⇌ Acetyl phosphate + ADP  (cytoplasm)
   Genes: HMPREF0628_RS01450 or WP_004824138.1

3. phosphotransacetylase, EC 2.3.1.8
   Acetyl-CoA + phosphate ⇌ Acetyl phosphate + CoA  (cytoplasm)
   Genes: HMPREF0628_RS05995 or WP_004825703.1

4. Acyl-CoA hydrolase
   Acyl coenzyme A + H2O ⇌ R total + CoA + 2 H+  (cytoplasm)
   Genes: HMPREF0628_RS03970

5. (R)-Acetoin racemase
   (R)-Acetoin ⇌ (S)-Acetoin  (cytoplasm)
   Genes: WP_004824117.1 or HMPREF0628_RS01500

6. (S)-alpha-hydroxyglutarate dehydrogenase
   NAD+ + (S)-2-Hydroxyglutarate ⇌ 2-Oxoglutarate + H+ + NADH  (cytoplasm)
   Genes: WP_004826149.1

7. alcohol dehydrogenase (glycerol), EC 1.1.1.1
   D-Glyceraldehyde + H+ + NADH ⇌ Glycerol + NAD+  (cytoplasm)
   Genes: WP_004825219.1

8. alcohol dehydrogenase (butanol), EC 1.1.1.-
   butanol + NAD+ ⇌ Butanal + H+ + NADH  (cytoplasm)
   Genes: unknown gene and (WP_004825008.1 or HMPREF0628_RS04540)

9. Hydroxyacylglutathione Hydrolase, EC 3.1.2.6
   H2O + (R)-S-lactoylglutathionate(1-) → Reduced glutathione + H+ + D-lactate  (cytoplasm)
   Genes: HMPREF0628_RS01595 or HMPREF0628_RS01095 or WP_004824089.1

10. S lactate acetaldehyde lyase formate forming
   L-lactate → Acetaldehyde + Formate  (cytoplasm)
   Genes: HMPREF0628_RS07565

11. L-Lactate dehydrogenase, irreversible
   2 Ferricytochrome c + L-lactate → 2 Ferrocytochrome C + 2 H+ + Pyruvate  (cytoplasm)
   Genes: HMPREF0628_RS02615 or WP_004825258.1 or WP_004824449.1 or HMPREF0628_RS04650

12. Pyruvate-flavodoxin oxidoreductase (EC 1.2.7.-), EC 1.2.7.1
   Acetyl-CoA + CO2 + Reduced ferredoxin ⇌ CoA + Oxidized ferredoxin + H+ + Pyruvate  (cytoplasm)
   Genes: HMPREF0628_RS02805

13. L-Lactate dehydrogenase (ubiquinone), EC 1.1.2.3
   L-lactate + Ubiquinone-8 → Pyruvate + Ubiquinol-8  (cytoplasm)
   Genes: HMPREF0628_RS04650 or WP_004824449.1 or WP_004825258.1 or HMPREF0628_RS02615

14. L-Lactate dehydrogenase (menaquinone), EC 1.1.2.3
   L-lactate + Menaquinone 8 → Menaquinol 8 + Pyruvate  (cytoplasm)
   Genes: HMPREF0628_RS04650 or HMPREF0628_RS02615 or WP_004825258.1 or WP_004824449.1